Acylcarnitine 6-hydroxyhexadecanedioylcarnitine (SMP0124300, PW125756)

Organism: Homo sapiens
Category: Metabolic

Summary:
6-hydroxyhexadecanedioylcarnitine is an acylcarnitine. The general role of acylcarnitines is to transport acyl-groups, organic acids and fatty acids, from the cytoplasm into the mitochondria so that they can be broken down to produce energy. As part of this process, 6-hydroxyhexadecanedioic acid is first transported into the cell via the long-chain fatty acid transport protein 1 (FATP1). Once inside the cell it undergoes a reaction to form an acyl-CoA derivative called 6-hydroxyhexadecanedioyl-CoA. This reaction is facilitated by the long-chain fatty-acid CoA ligase 1 protein, which adds a CoA moiety to appropriate acyl groups. Many acyl-CoA groups will then further react with other zwitterionic compounds such as carnitine (to form acylcarnitines) and amino acids (to form acyl amides). The carnitine needed to form acylcarnitines inside the cell is transported into the cell by the organic cation/carnitine transporter 2. In forming an acylcarnitine derivative, 6-hydroxyhexadecanedioyl-CoA reacts with L-carnitine to form 6-hydroxyhexadecanedioylcarnitine. This reaction is catalyzed by carnitine O-palmitoyltransferase. This enzyme resides in the mitochondrial outer membrane. While this reaction takes place, the 6-hydroxyhexadecanedioylcarnitine is moved into the mitochondrial intermembrane space. Following the reaction, the newly synthesized acylcarnitine is transported into the mitochondrial matrix by a mitochondrial carnitine/acylcarnitine carrier protein found in the mitochondrial inner membrane. Once in the matrix, 6-hydroxyhexadecanedioylcarnitine can react with the carnitine O-palmitoyltransferase 2 enzyme found in the mitochondrial inner membrane to once again form 6-hydroxyhexadecanedioyl-CoA and L-carnitine. 6-hydroxyhexadecanedioyl-CoA then enters into the mitochondrial beta-oxidation pathway to form aceytl-CoA. Acetyl-CoA can go on to enter the TCA cycle, or it can react with L-carnitine to form L-acetylcarnitine in a reaction catalyzed by Carnitine O-acetyltransferase. This reaction can occur in both directions, and L-acetylcarnitine and CoA can react to form acetyl-CoA and L-carnitine in certain circumstances. Finally, acetyl-CoA in the cytosol can be catalyzed by acetyl-CoA carboxylase 1 to form malonyl-CoA, which inhibits the action of carnitine O-palmitoyltransferase 1, thereby preventing 6-hydroxyhexadecanedioylcarnitine from forming and thereby preventing it from being transported into the mitochondria.

Proteins:
Carnitine O-palmitoyltransferase 1, liver isoform (CPT1A, P50416); Long-chain fatty acid transport protein 1 (SLC27A1, Q6PCB7); Mitochondrial carnitine/acylcarnitine carrier protein (SLC25A20, O43772); Long-chain-fatty-acid--CoA ligase 1 (ACSL1, P33121); Acetyl-CoA carboxylase 1 (ACACA, Q13085); Malonyl-CoA decarboxylase, mitochondrial (MLYCD, O95822); Carnitine O-palmitoyltransferase 2, mitochondrial (CPT2, P23786); Carnitine O-acetyltransferase (CRAT, P43155); Transporter

Genes in the diagram:
SLC22A5

Compounds and other labels in the diagram:
Acetyl-CoA; Adenosine monophosphate; Adenosine triphosphate; Biotin; Carbon dioxide; Coenzyme A; Fatty Acids; L-Acetylcarnitine; L-Carnitine; Magnesium; Malonyl-CoA; Manganese; Pyrophosphate

Reactions among these elements:
1. Malonyl-CoA => Acetyl-CoA + Carbon dioxide; enzyme: Malonyl-CoA decarboxylase, mitochondrial (MLYCD)
2. Acetyl-CoA + L-Carnitine <=> L-Acetylcarnitine + Coenzyme A; enzyme: Carnitine O-acetyltransferase (CRAT)
3. L-Acetylcarnitine + L-Carnitine => Acetyl-CoA + Coenzyme A; enzyme: Carnitine O-acetyltransferase (CRAT)
4. Acetyl-CoA => Malonyl-CoA; enzyme: Acetyl-CoA carboxylase 1 (ACACA)

References:
PMID 1607358, PMID 8584017, PMID 14702039, PMID 12189492, PMID 7892212